Enterobactin biosynthesis in Pseudomonas mucidolens

Class: Siderophore biosynthesis. Proteins placed by automatic annotation (unreviewed entries).

Member. Genes: SAMN05216202_0662 (A0A1H2LXX3)
  apo-[peptidyl-carrier protein] + CoA = holo-[peptidyl-carrier protein] + adenosine 3',5'-bisphosphate + H(+) [RHEA:46228]
  apo-[aryl-carrier protein] + CoA = holo-[aryl-carrier protein] + adenosine 3',5'-bisphosphate + H(+) [RHEA:48404]
